MapMan bin: RNA processing > RNA modification > N6-threonylcarbamoylation > KEOPS/EKC threonylcarbamoyl-AMP synthase complex > component KAE1
Species: Solanum tuberosum
Database: MapMan bin assignment (PLAZA 5.0)
Identifier: 16.5.2.2.1
Parent bin: RNA processing > RNA modification > N6-threonylcarbamoylation > KEOPS/EKC threonylcarbamoyl-AMP synthase complex

Genes assigned to this bin (1):
- GCP2
